7,8-dihydroneopterin triphosphate biosynthesis in Pontibacter mucosus

Class: Cofactor biosynthesis. Proteins placed by automatic annotation (unreviewed entries).

Sub-pathway: 7,8-dihydroneopterin triphosphate from GTP
Step 1 of 1: GTP cyclohydrolase I (EC 3.5.4.16). Genes: folE (C8N40_104283, A0A2T5YJS7)
  GTP + H2O = 7,8-dihydroneopterin 3'-triphosphate + formate + H(+) [RHEA:17473]
